Inositol phosphate metabolism in Exiguobacterium undae ERR2221363
Subsystem of AGORA2 Exiguobacterium undae ERR2221363, a genome-scale metabolic model of Exiguobacterium undae ERR2221363, version 2.01. It holds 3 reactions and 1 gene.

1. Myo-Inositol 1-Phosphatase, EC 3.1.3.25
   H2O + 1D-myo-inositol 1-phosphate(2-) => myo-inositol + phosphate  (cytosol)
   Genes: ERR2221363.contigs.RAST.CDS.2862

2. Myo-Inositol 3-Phosphatase, EC 3.1.3.25
   H2O + 1D-myo-inositol 3-phosphate(2-) => myo-inositol + phosphate  (cytosol)
   Genes: ERR2221363.contigs.RAST.CDS.2862

3. Myo-Inositol 4-Phosphatase, EC 3.1.3.25
   H2O + 1D-myo-inositol 4-phosphate(2-) => myo-inositol + phosphate  (cytosol)
   Genes: ERR2221363.contigs.RAST.CDS.2862